AGORA2 Enterococcus raffinosus ATCC 49464: Nucleotide salvage pathway
Organism: Enterococcus raffinosus ATCC 49464
4 reactions and 4 genes.

- Adenine + 5-Phospho-alpha-D-ribose 1-diphosphate => AMP + Diphosphate in the cytosol. Adenine Phosphoribosyltransferase (EC 2.4.2.7, 2.4.2.8), encoded by UAK_RS07285.
- Guanine + 5-Phospho-alpha-D-ribose 1-diphosphate => GMP + Diphosphate in the cytosol. Guanine Phosphoribosyltransferase (EC 2.4.2.22, 2.4.2.7, 2.4.2.8), encoded by UAK_RS10290.
- Hypoxanthine + 5-Phospho-alpha-D-ribose 1-diphosphate => IMP + Diphosphate in the cytosol. Hypoxanthine Phosphoribosyltransferase (Hypoxanthine) (EC 2.4.2.8), encoded by UAK_RS10290.
- 5-Phospho-alpha-D-ribose 1-diphosphate + uracil => Diphosphate + UMP in the cytosol. uracil phosphoribosyltransferase (EC 2.4.2.9), encoded by UAK_RS07470 and (UAK_RS12675 or UAK_RS07470).